A KEGG organism pathway
Organism: Sporomusa termitida (Prokaryotes > Bacteria > other Bacillota > Sporomusa)
The steps and any description are KEGG's general ones. This genome's genes are matched to them by orthology.

[Reactions]
  3-Hydroxyanthranilate => Cinnavalininate. 2 3-Hydroxyanthranilate + 4 Oxygen <=> Cinnavalininate + 2 Superoxide + 2 Hydrogen peroxide + 2 H+ (R02670, EC 1.11.1.6). Catalysed by catalase: katA_1 (SPTER_06880), katE (SPTER_07480), katA_2 (SPTER_40380).
  2-Oxoadipate => Glutaryl-CoA. 2-Oxoadipate + CoA + NAD+ <=> Glutaryl-CoA + CO2 + NADH + H+ (R01933, EC 1.2.1.-). Catalysed by dihydrolipoyl dehydrogenase: lpd (SPTER_40100).
  Acetoacetyl-CoA => Acetyl-CoA. 2 Acetyl-CoA <=> CoA + Acetoacetyl-CoA (R00238, EC 2.3.1.9). Catalysed by acetyl-CoA C-acetyltransferase: thlA_1 (SPTER_02650), mmgA_1 (SPTER_16040), thlA_2 (SPTER_16120), thlA_3 (SPTER_25700), SPTER_25750, thlA_4 (SPTER_28470), SPTER_32390, thlA_6 (SPTER_39620), thlA_7 (SPTER_47320), mmgA_2 (SPTER_49560).

This pathway is Tryptophan metabolism - Sporomusa termitida.
KEGG pathway sted00380
Class: Metabolism > Amino acid metabolism
